MapMan bin: Protein modification > S-nitrosylation > S-nitrosoglutathione reductase (GSNOR)
Species: Solanum tuberosum
Database: MapMan bin assignment (PLAZA 5.0)
Identifier: 18.7.1
Parent bin: Protein modification > S-nitrosylation

Genes assigned to this bin (1):
- LOC102577476 (alcohol dehydrogenase class III-like protein)
